MapMan bin: Protein homeostasis > ubiquitin-proteasome system > ubiquitin-fold protein deconjugation > ubiquitin deconjugation > UBP deubiquitinase activities > deubiquitinase (UBP5/8-11)
Species: Trifolium pratense
Database: MapMan bin assignment (PLAZA 5.0)
Identifier: 19.2.3.1.1.3
Parent bin: Protein homeostasis > ubiquitin-proteasome system > ubiquitin-fold protein deconjugation > ubiquitin deconjugation > UBP deubiquitinase activities

Genes assigned to this bin (5):
- TPR.G25811
- TPR.G21598
- TPR.G17172
- TPR.G17437
- TPR.G4164
